L-lysine degradation via saccharopine pathway in Candidatus Pelagibacter ubique HTCC1062

Class: Amino-acid degradation. Proteins placed by automatic annotation (unreviewed entries).

Sub-pathway: glutaryl-CoA from L-lysine
Step 6 of 6: dihydrolipoyllysine-residue succinyltransferase (EC 2.3.1.61). Genes: sucB (SAR11_0236, Q4FP32)
  N(6)-[(R)-dihydrolipoyl]-L-lysyl-[protein] + succinyl-CoA = N(6)-[(R)-S(8)-succinyldihydrolipoyl]-L-lysyl-[protein] + CoA [RHEA:15213]
